L-lysine biosynthesis via DAP pathway in Gigaspora margarita

Class: Amino-acid biosynthesis. Proteins placed by automatic annotation (unreviewed entries).

Sub-pathway: (S)-tetrahydrodipicolinate from L-aspartate
Step 2 of 4: aspartate-semialdehyde dehydrogenase (EC 1.2.1.11). Genes: F8M41_010869 (A0A8H4A0Q0)
  L-aspartate 4-semialdehyde + phosphate + NADP(+) = 4-phospho-L-aspartate + NADPH + H(+) [RHEA:24284]
